A KEGG organism pathway
Organism: Montipora capricornis (leaf plate montipora) (Eukaryotes > Animals > other Eumetazoa > Cnidarians)
Projected from a reference pathway through KEGG orthologs, so not all of it need apply to this organism.
Only part of this genome's gene assignments is listed here.

Reactions:
L-Cysteine => 3-Sulfino-L-alanine. L-Cysteine + Oxygen <=> 3-Sulfino-L-alanine (R00893, EC 1.13.11.20). Catalysed by cysteine dioxygenase: 138042565.
Taurine => 5-L-Glutamyl-taurine. (5-L-Glutamyl)-peptide + Taurine <=> Peptide + 5-L-Glutamyl-taurine (R01687, EC 2.3.2.2). Catalysed by gamma-glutamyltranspeptidase / glutathione hydrolase: 138059701; gamma-glutamyltranspeptidase / glutathione hydrolase / leukotriene-C4 hydrolase: 138022876, 138045538.
Cysteamine => Hypotaurine. Cysteamine + Oxygen <=> Hypotaurine (R02467, EC 1.13.11.19). Catalysed by cysteamine dioxygenase: 138047616.

Name of this pathway: Taurine and hypotaurine metabolism - Montipora capricornis (leaf plate montipora)
KEGG pathway mcaz00430
Class: Metabolism > Metabolism of other amino acids
